Tricarboxylic acid cycle in Pseudokineococcus lusitanus

Class: Carbohydrate metabolism. Proteins placed by automatic annotation (unreviewed entries).

Sub-pathway: isocitrate from oxaloacetate
Step 1 of 2: citrate synthase (unknown stereospecificity) (EC 2.3.3.16); citrate (Si)-synthase (EC 2.3.3.1). Genes: EDC03_1547 (A0A3N1HNB9), EDC03_0833 (A0A3N1HQC8)
  oxaloacetate + acetyl-CoA + H2O = citrate + CoA + H(+) [RHEA:16845]
Step 2 of 2: aconitate hydratase (EC 4.2.1.3). Genes: EDC03_3311 (A0A3N1G8X9)
  citrate = D-threo-isocitrate [RHEA:10336]

Sub-pathway: succinyl-CoA from 2-oxoglutarate (dehydrogenase route)
Step 1 of 1: dihydrolipoyllysine-residue succinyltransferase (EC 2.3.1.61); oxoglutarate dehydrogenase (succinyl-transferring) (EC 1.2.4.2). Genes: EDC03_0617 (A0A3N1HTZ0)
  N(6)-[(R)-dihydrolipoyl]-L-lysyl-[protein] + succinyl-CoA = N(6)-[(R)-S(8)-succinyldihydrolipoyl]-L-lysyl-[protein] + CoA [RHEA:15213]
  N(6)-[(R)-lipoyl]-L-lysyl-[protein] + 2-oxoglutarate + H(+) = N(6)-[(R)-S(8)-succinyldihydrolipoyl]-L-lysyl-[protein] + CO2 [RHEA:12188]

Sub-pathway: succinate from succinyl-CoA (ligase route)
Step 1 of 1: succinate--CoA ligase (ADP-forming) (EC 6.2.1.5); succinate--CoA ligase (GDP-forming) (EC 6.2.1.4). Genes: sucC (EDC03_1735, A0A3N1HKX2), sucD (EDC03_1734, A0A3N1HL05)
  succinate + ATP + CoA = succinyl-CoA + ADP + phosphate [RHEA:17661]
  GTP + succinate + CoA = succinyl-CoA + GDP + phosphate [RHEA:22120]

Sub-pathway: fumarate from succinate (eukaryal route)
Step 1 of 1: succinate dehydrogenase (EC 1.3.5.1). Genes: EDC03_1401 (A0A3N1HMV9)
  a quinone + succinate = fumarate + a quinol [RHEA:40523]

Sub-pathway: (S)-malate from fumarate
Step 1 of 1: fumarate hydratase (EC 4.2.1.2). Genes: fumC (EDC03_1582, A0A3N1HND5)
  (S)-malate = fumarate + H2O [RHEA:12460]

Not placed at a step:
Other members. Genes: EDC03_2214 (A0A3N1HKD8)
